A KEGG organism pathway
Organism: Myxococcus virescens (Prokaryotes > Bacteria > Myxococcota > Myxococcus)
Derived from the reference map by orthology, which does not show that the pathway is active here.
Only part of this genome's gene assignments is listed here.

## Reactions
Phosphatidylserine => Phosphatidylethanolamine. Phosphatidylserine <=> Phosphatidylethanolamine + CO2 (R02055, EC 4.1.1.65). Catalysed by phosphatidylserine decarboxylase: asd (ACN6A1_17910).
1,2-Diacyl-sn-glycerol => Phosphatidate. ATP + 1,2-Diacyl-sn-glycerol <=> ADP + Phosphatidate (R02240, EC 2.7.1.107). Catalysed by diacylglycerol kinase (ATP): mprA (ACN6A1_22350).
sn-Glycerol 3-phosphate <=> Glycerone phosphate. sn-Glycerol 3-phosphate + NAD+ <=> Glycerone phosphate + NADH + H+ (R00842, EC 1.1.1.94). Catalysed by glycerol-3-phosphate dehydrogenase (NAD(P)+): ACN6A1_30150.
sn-Glycerol 3-phosphate <=> Glycerone phosphate. sn-Glycerol 3-phosphate + NADP+ <=> Glycerone phosphate + NADPH + H+ (R00844, EC 1.1.1.94). Catalysed by glycerol-3-phosphate dehydrogenase (NAD(P)+): ACN6A1_30150.
sn-Glycerol 3-phosphate <=> Glycerone phosphate. sn-Glycerol 3-phosphate + FAD <=> Glycerone phosphate + FADH2 (R00848, EC 1.1.5.3). Catalysed by glycerol-3-phosphate dehydrogenase: glpD (ACN6A1_00090).
Ethanolamine <=> Acetaldehyde. Ethanolamine <=> Acetaldehyde + Ammonia (R00749, EC 4.3.1.7). Catalysed by ethanolamine ammonia-lyase large subunit: eutB (ACN6A1_20670).
CDP-diacylglycerol => Phosphatidylglycerophosphate. CDP-diacylglycerol + sn-Glycerol 3-phosphate <=> CMP + Phosphatidylglycerophosphate (R01801, EC 2.7.8.5). Catalysed by CDP-diacylglycerol---glycerol-3-phosphate 3-phosphatidyltransferase: pgsA (ACN6A1_13505).

This pathway is Glycerophospholipid metabolism - Myxococcus virescens.
KEGG pathway mvh00564
Class: Metabolism > Lipid metabolism

## Modules complete in this genome
Phosphatidylethanolamine (PE) biosynthesis, PA => PS => PE (M00093)
